Organism: Musa acuminata
Source: MapMan bin assignment (PLAZA 5.0)

Genes assigned to this bin (2):
- Ma10_g08980
- Ma11_g06510

MapMan bin: External stimuli response > toxic compounds > arsenic > glutathione-mediated detoxification > phytochelatin synthase (PCS)
Identifier: 26.7.2.3.1
Parent bin: External stimuli response > toxic compounds > arsenic > glutathione-mediated detoxification
